Chromosome Maintenance

Organism: Drosophila melanogaster
Source: Reactome R-DME-73886

Inferred computationally, by protein orthology, from the curated human pathway; names of forms and residue numbers follow that pathway's proteins.

Parent pathway: Cell Cycle
Contains the pathways:
- Telomere Maintenance

Members (sub-pathways included) (9): CG10055, CG11788, CG34001, CG8142, Nop60B, RfC3, RfC38, RfC4, cutlet